A KEGG organism pathway
Organism: Pseudomonas savastanoi pv. phaseolicola 1448A (Prokaryotes > Bacteria > other Gammaproteobacteria > Pseudomonas)
The steps and any description are KEGG's general ones. This genome's genes are matched to them by orthology.

## Interactions and regulation (reference wiring, genes placed by orthology)
  Key: -> activation, -| inhibition, => induced expression, =| repressed expression, --- binding, -+- dissociation, ..> indirect effect, -/- lost interaction, ... state change.
  the complex of PSPPH_0484 [chpC] + pilI + pilJ + PSPPH_0483 [chpA] -> pilH; pilG (phosphorylation)
  vfr/PSPPH_0231 [crp] =| fleQ
  PSPPH_3628 [sagS] -> PSPPH_3376 [hptB] (phosphorylation)
  PSPPH_3376 [hptB] -> PSPPH_3377 [hsbR] (phosphorylation)
  PSPPH_3377 [hsbR] -| PSPPH_3378 [hsbA] (phosphorylation)
  PSPPH_3378 [hsbA] -| PSPPH_3415 [flgM]
  PSPPH_3415 [flgM] -| fliA
  PSPPH_4381 [ladS] -> gacS
  gacS -> gacA (phosphorylation)
  csrA1 group (csrA1, csrA2, PSPPH_1504 [csrA], PSPPH_A0007 [csrA], PSPPH_A0073 [csrA], PSPPH_A0105 [csrA]) =| clpB1 group (clpB1, PSPPH_0124 [impM], PSPPH_0123 [impL], PSPPH_0125 [impL], PSPPH_0127 [impJ], PSPPH_0121 [impA], PSPPH_0134 [impB], PSPPH_0133 [impC], PSPPH_0122 [hcp], PSPPH_0164 [hcp], PSPPH_1885 [hcp], PSPPH_4224 [hcp], PSPPH_4490 [hcp], PSPPH_4980 [hcp], PSPPH_4985 [hcp], PSPPH_0130 [impH]); algA group (algA, PSPPH_3222 [pslA], PSPPH_3223 [algA], PSPPH_3224 [pslD], PSPPH_3225 [pslE], PSPPH_3226 [pslF], PSPPH_3227 [pslG], PSPPH_3228 [pslH], PSPPH_3229 [pslI], PSPPH_3230 [pslJ], PSPPH_3232 [pslK])
  the complex of wspA + wspB/wspD + PSPPH_3877 [wspE] -> wspR; PSPPH_3876 [wspF] (phosphorylation)
  PSPPH_3876 [wspF] -| wspA
  PSPPH_4451 [retS] -| gacS
  3',5'-Cyclic diGMP -> PSPPH_1116 [alg44]
  3',5'-Cyclic diGMP -| fleQ
  3',5'-Cyclic diGMP is linked to PSPPH_0551 [fimW] (relation type not given)
  fleQ =| algA group

## Genes
  pilJ (PSPPH_0482): type IV pilus biogenesis protein PilJ [K02660]
  pilI (PSPPH_0481): type IV pilus biogenesis protein PilI [K02659]
  PSPPH_0483: sensor histidine kinase/response regulator [K06596]
  PSPPH_0484: CheW domain protein [K06598]
  pilH (PSPPH_0480): type IV pilus response regulator PilH [K02658]
  pilG (PSPPH_0479): type IV pilus response regulator PilG [K02657]
  PSPPH_0542: Ser/Thr protein phosphatase [K03651; EC 3.1.4.53]
  PSPPH_2702: Ser/Thr protein phosphatase family protein [K03651; EC 3.1.4.53]
  PSPPH_4725: Ser/Thr protein phosphatase family protein [K03651; EC 3.1.4.53]
  PSPPH_0231: cyclic nucleotide-binding protein [K10914]
  vfr (PSPPH_0676): cyclic nucleotide-binding transcriptional regulator Vfr [K10914]
  fleQ (PSPPH_3387): flagellar regulator FleQ [K10941]
  trpE (PSPPH_0649): anthranilate synthase component I [K01657; EC 4.1.3.27]
  trpG (PSPPH_0672): anthranilate synthase, component II [K01658; EC 4.1.3.27]
  gacS (PSPPH_3719): response regulator, sensor histidine kinase component GacS [K07678; EC 2.7.13.3]
  PSPPH_4381: sensor histidine kinase [K20971]
  PSPPH_4451: sensor histidine kinase/response regulator [K20972]
  gacA (PSPPH_2328): response regulator, DNA binding component GacA [K07689]
  PSPPH_1504: global regulator (carbon storage regulator) [K03563]
  csrA1 (PSPPH_3260): carbon storage regulator [K03563]
  csrA2 (PSPPH_3510): carbon storage regulator [K03563]
  PSPPH_A0007: carbon storage regulator related protein [K03563]
  PSPPH_A0073: carbon storage regulator related [K03563]
  PSPPH_A0105: carbon storage regulator-related protein [K03563]
  PSPPH_3628: sensor histidine kinase/response regulator [K20973; EC 2.7.13.3]
  PSPPH_3376: Hpt domain protein [K20976]
  PSPPH_3377: response regulator [K20977]
  PSPPH_3378: STAS domain protein [K20978]
  PSPPH_3415: flagellin synthesis, negative regulator, FlgM, putative [K02398]
  fliA (PSPPH_3363): RNA polymerase sigma factor for flagellar operon [K02405]
  PSPPH_0124: hypothetical protein [K11890]
  PSPPH_0123: OmpA domain protein [K11891]
  PSPPH_0125: ImcF-related family [K11891]
  PSPPH_0127: conserved hypothetical protein [K11893]
  PSPPH_0121: ImpA-related N-terminal family [K11902]
  PSPPH_0134: conserved hypothetical protein [K11901]
  PSPPH_0133: conserved hypothetical protein [K11900]
  PSPPH_0122: conserved hypothetical protein [K11903]
  PSPPH_0164: SciM protein [K11903]
  PSPPH_1885: conserved hypothetical protein [K11903]
  PSPPH_4224: conserved hypothetical protein [K11903]
  PSPPH_4490: Protein of unknown function (DUF796) superfamily [K11903]
  PSPPH_4980: conserved hypothetical protein [K11903]
  PSPPH_4985: conserved hypothetical protein [K11903]
  PSPPH_0130: ImpH [K11895]
  clpB1 (PSPPH_0129): ATP-dependent Clp protease ATP-binding subunit [K11907]
  wspA (PSPPH_3881): methyl-accepting chemotaxis protein WspA [K13487]
  PSPPH_3877: sensor histidine kinase/response regulator [K13490]
  wspB (PSPPH_3880): CheW domain protein WspB [K13488]
  wspD (PSPPH_3878): CheW domain protein WspD [K13489]
  PSPPH_3876: protein-glutamate methylesterase WspF [K13491; EC 3.1.1.61]
  wspR (PSPPH_3875): response regulator WspR [K11444; EC 2.7.7.65]
  PSPPH_2644: GGDEF domain/EAL domain protein [K21023; EC 2.7.7.65]
  PSPPH_4065: GGDEF domain/EAL domain protein [K21024; EC 3.1.4.52]
  PSPPH_3222: capsular polysaccharide biosynthesis protein [K20997]
  algA (PSPPH_1107): alginate biosynthesis protein AlgA [K16011; EC 2.7.7.13, 5.3.1.8]
  PSPPH_3223: mannose-1-phosphate guanylyltransferase/mannose-6-phosphate isomerase [K16011; EC 2.7.7.13, 5.3.1.8]
  PSPPH_3224: polysaccharide biosynthesis/export protein [K20987]
  PSPPH_3225: exopolysaccharide biosythesis protein [K20998]
  PSPPH_3226: glycosyl transferase, group 1 family protein [K20999]
  PSPPH_3227: glycosyl hydrolase, family 5 [K21000]
  PSPPH_3228: glycosyl transferase, group 1 family protein [K21001]
  PSPPH_3229: glycosyl transferase, group 1 family protein [K21002]
  PSPPH_3230: membrane protein, putative [K21003]
  PSPPH_3232: membrane protein, MviN family [K21004]
  PSPPH_1116: alginate biosynthesis protein Alg44 [K19291; EC 2.4.1.33]
  PSPPH_0551: conserved hypothetical protein [K23127]

Name of this pathway: Biofilm formation - Pseudomonas aeruginosa - Pseudomonas savastanoi pv. phaseolicola 1448A
KEGG pathway psp02025
Class: Cellular Processes > Cellular community - prokaryotes
